Murein Recycling in Flagellimonas eckloniae DOKDO 007
Subsystem of EMBL GEMs Flagellimonas eckloniae DOKDO 007, a genome-scale metabolic model of Flagellimonas eckloniae DOKDO 007. It holds 25 reactions and 9 genes.
The model file names no subsystems; reactions are grouped by the subsystem or pathway that their identifiers have in BiGG, VMH, KEGG or MetaCyc, so a group may be only a fragment of its pathway.

reaction | equation | compartment | EC | gene rule | PMID
ALAALAD: D-alanine-D-alanine dipeptidase | D-Alanyl-D-alanine + H2O -> 2 D-Alanine | cytosol | 3.4.13.22 | WP_055397730.1 | -
MDDEP4pp: Murein D,D-endopeptidase (murein4px4px4p) (periplasm) | H2O + Three disacharide linked murein units (tetrapeptide crosslinked tetrapeptide (A2pm->D-ala) & tetrapeptide corsslinked tetrapeptide (A2pm->D-ala)) (middle of chain) -> Three disacharide linked murein units (tetrapeptide crosslinked tetrapeptide (A2pm->D-ala), one uncrosslinked tetrapaptide) (middle of chain) | periplasm | - | - | -
MLTGY4pp: Murein lytic transglycosylase (murein4px4p4p) (periplasm) | Three disacharide linked murein units (tetrapeptide crosslinked tetrapeptide (A2pm->D-ala), one uncrosslinked tetrapaptide) (middle of chain) -> N-Acetyl-D-glucosamine(anhydrous)N-Acetylmuramyl-tetrapeptide + Two disacharide linked murein units, tetrapeptide corsslinked tetrapeptide (A2pm->D-ala) (middle of chain) | periplasm | - | WP_055395732.1 | -
AGM4PApp: N-Acetyl-D-glucosamine(anhydrous)N-Acetylmuramyl-tetrapeptide amidase (periplasm) | N-Acetyl-D-glucosamine(anhydrous)N-Acetylmuramyl-tetrapeptide + H2O -> L-alanine-D-glutamate-meso-2,6-diaminoheptanedioate-D-alanine + N-Acetyl-D-glucosamine(anhydrous)N-Acetylmuramic acid | periplasm | - | WP_055397661.1 or WP_055397729.1 | -
4PEPTabcpp: Tetrapeptide (LalaDgluMdapDala) transport via ABC system (periplasm) | ATP [cytosol] + H2O [cytosol] + L-alanine-D-glutamate-meso-2,6-diaminoheptanedioate-D-alanine [periplasm] -> L-alanine-D-glutamate-meso-2,6-diaminoheptanedioate-D-alanine [cytosol] + ADP [cytosol] + H+ [cytosol] + Phosphate [cytosol] | several | - | - | -
4PCP: Tetrapeptide L,D-carboxypeptidase | L-alanine-D-glutamate-meso-2,6-diaminoheptanedioate-D-alanine + H2O -> L-alanine-D-glutamate-meso-2,6-diaminoheptanedioate + D-Alanine | cytosol | - | WP_055393339.1 | -
UM3PL: UDP-N-acetylmuramate:L-alanyl-gamma-D-glutamyl-meso-diaminopimelate ligase | L-alanine-D-glutamate-meso-2,6-diaminoheptanedioate + ATP + UDP-N-acetylmuramate -> ADP + H+ + Phosphate + UDP-N-acetylmuramoyl-L-alanyl-D-gamma-glutamyl-meso-2,6-diaminopimelate | cytosol | - | WP_055397000.1 | -
UM4PL: UDP-N-acetylmuramate:L-alanyl-gamma-D-glutamyl-meso-diaminopimelate-D-alanine ligase | L-alanine-D-glutamate-meso-2,6-diaminoheptanedioate-D-alanine + ATP + UDP-N-acetylmuramate -> ADP + H+ + Phosphate + UDP-N-acetylmuramoyl-L-alanyl-D-gamma-glutamyl-meso-2,6-diaminopimelate-D-alanine | cytosol | - | WP_055397000.1 | -
UM4PCP: UDP-N-acetylmuramoyl-L-alanyl-D-gamma-glutamyl-meso-2,6-diaminopimelate-D-alanine L,D-carboxypeptidase | H2O + UDP-N-acetylmuramoyl-L-alanyl-D-gamma-glutamyl-meso-2,6-diaminopimelate-D-alanine -> D-Alanine + UDP-N-acetylmuramoyl-L-alanyl-D-gamma-glutamyl-meso-2,6-diaminopimelate | cytosol | - | WP_055393339.1 | -
AGMt2pp: GlcNAc-anhMurNAc transport in via proton symport (periplasm) | N-Acetyl-D-glucosamine(anhydrous)N-Acetylmuramic acid [periplasm] + H+ [periplasm] -> N-Acetyl-D-glucosamine(anhydrous)N-Acetylmuramic acid [cytosol] + H+ [cytosol] | several | - | WP_055397657.1 | -
AGMH: N-Acetyl-D-glucosamine(anhydrous)N-Acetylmuramyl beta -1,4-N-acetylglucosaminidase | N-Acetyl-D-glucosamine(anhydrous)N-Acetylmuramic acid + H2O -> N-Acetyl-D-glucosamine + 1,6-anhydrous-N-Acetylmuramate | cytosol | - | - | -
ACGAMK: N-acetylglucosamine kinase | N-Acetyl-D-glucosamine + ATP -> N-Acetyl-D-glucosamine 6-phosphate + ADP + H+ | cytosol | 2.7.1.59 | - | -
ANHMK: 1,6-anhydrous-N-Acetylmuramate kinase | 1,6-anhydrous-N-Acetylmuramate + ATP + H2O -> N-acetylmuramate 6-phosphate + ADP + H+ | cytosol | - | WP_055392113.1 | -
AGM4Pt2pp: GlcNAc-anhMurNAc tetrapeptide transport in via proton symport (periplasm) | N-Acetyl-D-glucosamine(anhydrous)N-Acetylmuramyl-tetrapeptide [periplasm] + H+ [periplasm] -> N-Acetyl-D-glucosamine(anhydrous)N-Acetylmuramyl-tetrapeptide [cytosol] + H+ [cytosol] | several | - | WP_055397657.1 | -
AGM4PA: N-Acetyl-D-glucosamine(anhydrous)N-Acetylmuramyl-tetrapeptide amidase | N-Acetyl-D-glucosamine(anhydrous)N-Acetylmuramyl-tetrapeptide + H2O -> L-alanine-D-glutamate-meso-2,6-diaminoheptanedioate-D-alanine + N-Acetyl-D-glucosamine(anhydrous)N-Acetylmuramic acid | cytosol | - | WP_055397270.1 or WP_055397729.1 | -
AGM4PCP: N-Acetyl-D-glucosamine(anhydrous)N-Acetylmuramyl-tetrapeptide L,D-carboxypeptidase | N-Acetyl-D-glucosamine(anhydrous)N-Acetylmuramyl-tetrapeptide + H2O -> D-Alanine + N-Acetyl-D-glucosamine(anhydrous)N-Acetylmuramyl-tripeptide | cytosol | - | WP_055393339.1 | -
AGM3PA: N-Acetyl-D-glucosamine(anhydrous)N-Acetylmuramyl-tripeptide amidase | N-Acetyl-D-glucosamine(anhydrous)N-Acetylmuramyl-tripeptide + H2O -> L-alanine-D-glutamate-meso-2,6-diaminoheptanedioate + N-Acetyl-D-glucosamine(anhydrous)N-Acetylmuramic acid | cytosol | - | WP_055397270.1 or WP_055397729.1 | -
AGM4PH: N-Acetyl-D-glucosamine(anhydrous)N-Acetylmuramyl-tetrapeptide beta -1,4-N-acetylglucosaminidase | N-Acetyl-D-glucosamine(anhydrous)N-Acetylmuramyl-tetrapeptide + H2O -> N-Acetyl-D-glucosamine + 1,6-anhydrous-N-Acetylmuramyl-tetrapeptide | cytosol | - | - | -
AM4PA: Anhydrous-N-Acetylmuramyl-tetrapeptide amidase | 1,6-anhydrous-N-Acetylmuramyl-tetrapeptide + H2O -> L-alanine-D-glutamate-meso-2,6-diaminoheptanedioate-D-alanine + 1,6-anhydrous-N-Acetylmuramate | cytosol | - | WP_055397270.1 or WP_055397729.1 | -
AM4PCP: Anhydrous-N-Acetylmuramyl-tetrapeptide L,D-carboxypeptidase | 1,6-anhydrous-N-Acetylmuramyl-tetrapeptide + H2O -> D-Alanine + 1,6-anhydrous-N-Acetylmuramyl-tripeptide | cytosol | - | WP_055393339.1 | -
AM3PA: Anhydrous-N-Acetylmuramyl-tripeptide amidase | 1,6-anhydrous-N-Acetylmuramyl-tripeptide + H2O -> L-alanine-D-glutamate-meso-2,6-diaminoheptanedioate + 1,6-anhydrous-N-Acetylmuramate | cytosol | - | WP_055397270.1 or WP_055397729.1 | -
MDDEP1pp: Murein D,D-endopeptidase (murein4px4p) (periplasm) | H2O + Two disacharide linked murein units, tetrapeptide corsslinked tetrapeptide (A2pm->D-ala) (middle of chain) -> Two linked disacharide tetrapeptide murein units (uncrosslinked, middle of chain) | periplasm | - | - | -
MLTGY1pp: Murein lytic transglycosylase (murein4p4p) (periplasm) | Two linked disacharide tetrapeptide murein units (uncrosslinked, middle of chain) -> 2 N-Acetyl-D-glucosamine(anhydrous)N-Acetylmuramyl-tetrapeptide | periplasm | - | WP_055395732.1 | -
MLTGY2pp: Murein lytic transglycosylase (murein4p3p) (periplasm) | Two linked disacharide tetrapeptide and tripeptide murein units (uncrosslinked, middle of chain) -> N-Acetyl-D-glucosamine(anhydrous)N-Acetylmuramyl-tripeptide + N-Acetyl-D-glucosamine(anhydrous)N-Acetylmuramyl-tetrapeptide | periplasm | - | WP_055395732.1 | -
AGM3Pt2pp: GlcNAc-anhMurNAc tripeptide transport in via proton symport (periplasm) | N-Acetyl-D-glucosamine(anhydrous)N-Acetylmuramyl-tripeptide [periplasm] + H+ [periplasm] -> N-Acetyl-D-glucosamine(anhydrous)N-Acetylmuramyl-tripeptide [cytosol] + H+ [cytosol] | several | - | WP_055397657.1 | -